Organism: Oceanimonas doudoroffii. Proteins placed by automatic annotation (unreviewed entries).

Sub-pathway: (S)-dihydroorotate from bicarbonate
Step 1 of 3: carbamoyl-phosphate synthase (glutamine-hydrolyzing) (EC 6.3.5.5); glutaminase (EC 3.5.1.2). Genes: carA (B6S08_00145, A0A233RF22)
  hydrogencarbonate + L-glutamine + 2 ATP + H2O = carbamoyl phosphate + L-glutamate + 2 ADP + phosphate + 2 H(+) [RHEA:18633]
  L-glutamine + H2O = L-glutamate + NH4(+) [RHEA:15889]
Step 1 of 3: carbamoyl-phosphate synthase (glutamine-hydrolyzing) (EC 6.3.5.5); carbamoyl-phosphate synthase (ammonia) (EC 6.3.4.16). Genes: carB (B6S08_00150, A0A233RF03)
  hydrogencarbonate + L-glutamine + 2 ATP + H2O = carbamoyl phosphate + L-glutamate + 2 ADP + phosphate + 2 H(+) [RHEA:18633]
  hydrogencarbonate + NH4(+) + 2 ATP = carbamoyl phosphate + 2 ADP + phosphate + 2 H(+) [RHEA:18029]
Step 2 of 3: aspartate carbamoyltransferase (EC 2.1.3.2). Genes: pyrB (B6S08_15855, A0A233RB58)
  carbamoyl phosphate + L-aspartate = N-carbamoyl-L-aspartate + phosphate + H(+) [RHEA:20013]
Step 3 of 3: dihydroorotase (EC 3.5.2.3). Genes: pyrC (B6S08_14700, A0A233RC50)
  (S)-dihydroorotate + H2O = N-carbamoyl-L-aspartate + H(+) [RHEA:24296]

Sub-pathway: orotate from (S)-dihydroorotate (quinone route)
Step 1 of 1: dihydroorotate dehydrogenase (quinone) (EC 1.3.5.2). Genes: pyrD (B6S08_02895, A0A233RGH1)
  (S)-dihydroorotate + a quinone = orotate + a quinol [RHEA:30187]

Sub-pathway: UMP from orotate
Step 1 of 2: orotate phosphoribosyltransferase (EC 2.4.2.10). Genes: pyrE (B6S08_11225, A0A233RDS8)
  orotidine 5'-phosphate + diphosphate = orotate + 5-phospho-alpha-D-ribose 1-diphosphate [RHEA:10380]
Step 2 of 2: orotidine-5'-phosphate decarboxylase (EC 4.1.1.23). Genes: pyrF (B6S08_00705, A0A233RFD6)
  orotidine 5'-phosphate + H(+) = UMP + CO2 [RHEA:11596]

Pathway: UMP biosynthesis via de novo pathway (pyrimidine metabolism) in Oceanimonas doudoroffii.
